Organism: Solemya velesiana gill symbiont. Proteins placed by automatic annotation (unreviewed entries).

Sub-pathway: 1-deoxy-D-xylulose 5-phosphate from D-glyceraldehyde 3-phosphate and pyruvate
Step 1 of 1: 1-deoxy-D-xylulose-5-phosphate synthase (EC 2.2.1.7). Genes: dxs (BOW51_09255, A0A1T2KTG2)
  D-glyceraldehyde 3-phosphate + pyruvate + H(+) = 1-deoxy-D-xylulose 5-phosphate + CO2 [RHEA:12605]

Pathway: 1-deoxy-D-xylulose 5-phosphate biosynthesis (metabolic intermediate biosynthesis) in Solemya velesiana gill symbiont.
